Target: Pnpla6
Organism: Rattus norvegicus (translated from human by orthology)
Identifier: M0R715

Regulation collected from pathway and interaction resources:
Signalling regulators without a cited paper, each inhibits Pnpla6: M0R4A5 [Wang]
Creb1 (Cyclic AMP-responsive element-binding protein 1) induces transcription of Pnpla6 [Pavlidis2021; PMID 23517531]
Foxp3 regulates transcription of Pnpla6 [HTRIdb; PMID 20554955]